# Protein homeostasis > ubiquitin-proteasome system > ubiquitin-fold protein deconjugation > SUMO deconjugation

Organism: Marchantia polymorpha
Source: MapMan bin assignment (MapMan store resource 538)

Protein homeostasis > ubiquitin-proteasome system > ubiquitin-fold protein deconjugation > SUMO deconjugation > protease (ELS) (1):
mapoly0071s0122

Protein homeostasis > ubiquitin-proteasome system > ubiquitin-fold protein deconjugation > SUMO deconjugation > protease (SPF) (1):
- mapoly0025s0054

Protein homeostasis > ubiquitin-proteasome system > ubiquitin-fold protein deconjugation > SUMO deconjugation > protease (OTS) (1):
mapoly0025s0054

Protein homeostasis > ubiquitin-proteasome system > ubiquitin-fold protein deconjugation > SUMO deconjugation > peptidase (DeSI) (1):
mapoly0051s0047

Identifier: 19.2.3.2
Parent bin: Protein homeostasis > ubiquitin-proteasome system > ubiquitin-fold protein deconjugation
Child terms with annotated genes: Protein homeostasis > ubiquitin-proteasome system > ubiquitin-fold protein deconjugation > SUMO deconjugation > protease (ELS) (1); Protein homeostasis > ubiquitin-proteasome system > ubiquitin-fold protein deconjugation > SUMO deconjugation > protease (SPF) (1); Protein homeostasis > ubiquitin-proteasome system > ubiquitin-fold protein deconjugation > SUMO deconjugation > protease (OTS) (1); Protein homeostasis > ubiquitin-proteasome system > ubiquitin-fold protein deconjugation > SUMO deconjugation > peptidase (DeSI) (1)
